MapMan bin: Cellular respiration > tricarboxylic acid cycle > isocitrate dehydrogenase heterodimer > regulatory component
Species: Brassica rapa
Database: MapMan bin assignment (PLAZA 5.0)
Identifier: 2.3.3.2
Parent bin: Cellular respiration > tricarboxylic acid cycle > isocitrate dehydrogenase heterodimer

Genes assigned to this bin (4):
BraA07t28191Z, BraA08t33593Z, BraA01t00315Z, BraA08t34132Z
